Chorismate biosynthesis in Liquorilactobacillus mali KCTC 3596 = DSM 20444

Class: Metabolic intermediate biosynthesis. Proteins placed by automatic annotation (unreviewed entries).

Sub-pathway: chorismate from D-erythrose 4-phosphate and phosphoenolpyruvate
Step 3 of 7: 3-dehydroquinate dehydratase (EC 4.2.1.10). Genes: aroD (FD00_GL001267, J1F3M1)
  3-dehydroquinate = 3-dehydroshikimate + H2O [RHEA:21096]
Step 4 of 7: shikimate dehydrogenase (NADP(+)) (EC 1.1.1.25); quinate/shikimate dehydrogenase [NAD(P)(+)] (EC 1.1.1.282); quinate/shikimate dehydrogenase (NAD(+)) (EC 1.1.1.24). Genes: aroE (FD00_GL001265, J0USN7)
  shikimate + NADP(+) = 3-dehydroshikimate + NADPH + H(+) [RHEA:17737]
  L-quinate + NAD(+) = 3-dehydroquinate + NADH + H(+) [RHEA:22364]
  shikimate + NAD(+) = 3-dehydroshikimate + NADH + H(+) [RHEA:17741]
Step 5 of 7: shikimate kinase (EC 2.7.1.71). Genes: aroK (FD00_GL002130, A0A0R2E4Q1)
  shikimate + ATP = 3-phosphoshikimate + ADP + H(+) [RHEA:13121]
Step 6 of 7: 3-phosphoshikimate 1-carboxyvinyltransferase (EC 2.5.1.19). Genes: aroA (FD00_GL002128, A0A0R2DZB6)
  3-phosphoshikimate + phosphoenolpyruvate = 5-O-(1-carboxyvinyl)-3-phosphoshikimate + phosphate [RHEA:21256]
Step 7 of 7: chorismate synthase (EC 4.2.3.5). Genes: aroC (FD00_GL002126, A0A0R2DXP2)
  5-O-(1-carboxyvinyl)-3-phosphoshikimate = chorismate + phosphate [RHEA:21020]
